MapMan bin: Cytoskeleton organisation > microtubular network > Kinesin microtubule-based motor protein activities > motor protein (Kinesin-14)
Species: Brachypodium distachyon
Database: MapMan bin assignment (PLAZA 5.0)
Identifier: 20.1.3.12
Parent bin: Cytoskeleton organisation > microtubular network > Kinesin microtubule-based motor protein activities

Genes assigned to this bin (18):
- LOC100821686 (kinesin-like protein KIN-14L)
- LOC100824014 (kinesin-like protein KIN-14N)
- LOC100824176 (kinesin-like protein KIN-14J)
- LOC100824487 (kinesin-like protein KIN-14B)
- LOC100824605 (kinesin-like protein KIN-14D)
- LOC100824880 (kinesin-like protein KIN-14E)
- LOC100825500 (kinesin-like protein KIN-14K)
- LOC100825805 (kinesin-like protein KIN-14A)
- LOC100826059 (kinesin-like protein KIN-14P)
- LOC100826160 (kinesin-like protein KIN-14O)
- LOC100828747 (kinesin-like protein KIN-14I)
- LOC100828795 (kinesin-like protein KIN-14C)
- LOC100832207 (kinesin-like protein KIN-14F)
- LOC100832573 (kinesin-like protein KIN-14Q)
- LOC100834158 (kinesin-like protein KIN-14H)
- LOC100837030 (kinesin-like protein KIN-14M)
- LOC100838849 (kinesin-like protein KIN-14R)
- LOC100840250 (kinesin-like protein KIN-14F)
